Dimethylallyl diphosphate biosynthesis in Arenimonas terrae

Class: Isoprenoid biosynthesis. Proteins placed by automatic annotation (unreviewed entries).

Sub-pathway: dimethylallyl diphosphate from (2E)-4-hydroxy-3-methylbutenyl diphosphate
Step 1 of 1: 4-hydroxy-3-methylbut-2-enyl diphosphate reductase (EC 1.17.7.4). Genes: ispH (E1B00_05045, A0A5C4RW52)
  isopentenyl diphosphate + 2 oxidized [2Fe-2S]-[ferredoxin] + H2O = (2E)-4-hydroxy-3-methylbut-2-enyl diphosphate + 2 reduced [2Fe-2S]-[ferredoxin] + 2 H(+) [RHEA:24488]
  dimethylallyl diphosphate + 2 oxidized [2Fe-2S]-[ferredoxin] + H2O = (2E)-4-hydroxy-3-methylbut-2-enyl diphosphate + 2 reduced [2Fe-2S]-[ferredoxin] + 2 H(+) [RHEA:24825]
